Organism: Cajanus Cajan
Source: PigeonpeaCyc enzyme list, placed on PMN pathways by enzyme name (computationally predicted pathway/genome database)

Steps:
1. a tRNAglu + L-glutamate + ATP => an L-glutamyl-[tRNAGlu] + diphosphate + AMP (EC 6.1.1.17)
   no enzyme is linked to this step in the database
2. an L-glutamyl-[tRNAGlu] + NADPH + H+ => (S)-4-amino-5-oxopentanoate + NADP+ + a tRNAglu (EC 1.2.1.70)
   enzyme: glutamyl-tRNA reductase, encoded by CAJAN_05160.1, CAJAN_00689.1, CAJAN_02693.1
3. (S)-4-amino-5-oxopentanoate => 5-aminolevulinate (EC 5.4.3.8)
   enzyme: glutamate-1-semialdehyde aminotransferase, encoded by CAJAN_23771.1
4. 2 5-aminolevulinate => H+ + 2 H2O + porphobilinogen (EC 4.2.1.24)
   enzyme: porphobilinogen synthase, encoded by CAJAN_03112.1
5. 4 porphobilinogen + H2O => preuroporphyrinogen + 4 ammonium (EC 2.5.1.61)
   enzyme: hydroxymethylbilane synthase, encoded by CAJAN_24026.1, CAJAN_21039.1
6. preuroporphyrinogen => uroporphyrinogen-III + H2O (EC 4.2.1.75)
   enzyme: uroporphyrinogen-III synthase, encoded by CAJAN_18595.1, CAJAN_27284.1
7. uroporphyrinogen-III + 4 H+ => coproporphyrinogen III + 4 CO2 (EC 4.1.1.37)
   enzyme: uroporphyrinogen decarboxylase, encoded by CAJAN_19449.1, CAJAN_25416.1
8. coproporphyrinogen III + dioxygen + 2 H+ => protoporphyrinogen IX + 2 CO2 + 2 H2O (EC 1.3.3.3)
   enzyme: coproporphyrinogen III oxidase, encoded by CAJAN_27147.1, CAJAN_27157.1
9. protoporphyrinogen IX + 3 dioxygen => protoporphyrin IX + 3 hydrogen peroxide (EC 1.3.3.4)
   enzyme: protoporphyrinogen oxidase, encoded by CAJAN_17435.1, CAJAN_22873.1, CAJAN_03806.1
10. protoporphyrin IX + Fe2+ => protoheme + 2 H+ (EC 4.98.1.1; location: periplasm (sensu Gram-negative Bacteria), cytosol)
   enzyme: ferrochelatase, encoded by CAJAN_09300.1, CAJAN_04497.1, CAJAN_35417.1

Genes (19): CAJAN_05160.1, CAJAN_00689.1, CAJAN_02693.1, CAJAN_23771.1, CAJAN_03112.1, CAJAN_24026.1, CAJAN_21039.1, CAJAN_18595.1, CAJAN_27284.1, CAJAN_19449.1, CAJAN_25416.1, CAJAN_27147.1, CAJAN_27157.1, CAJAN_17435.1, CAJAN_22873.1, CAJAN_03806.1, CAJAN_09300.1, CAJAN_04497.1, CAJAN_35417.1

This is the pathway superpathay of heme b biosynthesis from glutamate

Identifier: PWY-5918
Pathway class: Heme b Biosynthesis
Sub-pathways: heme b biosynthesis I (aerobic); tetrapyrrole biosynthesis I (from glutamate)
Linked pathways: L-glutamate -> L-glutamate Biosynthesis
Evidence in the reference record: computational

Summary (from the reference record of this pathway):
Heme (protoheme, heme b) is an iron-containing prosthetic group found in many essential proteins including cytochromes and heme-containing globins. In addition to its role in oxidative metabolism, heme also functions as a regulatory molecule in transcription, translation, protein targeting, protein stability, and cellular differentiation. Heme is a porphyrin member of the cyclic tetrapyrroles. Even though it is biosynthesized as protoheme, different derivatives of protoheme can be formed that differ in modifications to the porphyrin ring, including how it is bound to the protein, such as heme o, heme a, heme c, and heme d. The protoheme biosynthetic pathway shown here is found in some bacteria (including Escherichia coli), archaea, and plants. In these organisms the tetrapyrrole biosynthesis pathway starts with glutamate (see above and tetrapyrrole biosynthesis I (from glutamate)). In many other organisms, including animals, fungi, apicomplexan protozoa (such as the malaria parasite Plasmodium falciparum [PMID 15144063]), and members of the α-proteobacteria, the tetrapyrrole biosynthesis pathway starts with glycine and succinyl-CoA. Both the glycine and glutamate pathways are present in the chloroplast-containing Euglena gracilis (reviewed in [PMID 13680202, 15576047, 12051904, 16093570]).
